Clusters of the STRING functional association network
Organism: Citrus sinensis

Mixed, incl. Aliphatic-amine oxidase activity, and Eukaryotic homologues of bacterial periplasmic substrate binding proteins.: A0A067D7C0, A0A067ETV3, A0A067FK12, A0A067FLG4, A0A067FQ43, A0A067FV77, A0A067FXD2, A0A067G4V1, A0A067G668, A0A067G965, A0A067GH16, A0A067GXC3
Aliphatic-amine oxidase activity, and Amino acid transporter, transmembrane domain: A0A067D7C0, A0A067FK12, A0A067FQ43, A0A067G965, A0A067GH16, A0A067GXC3
Isoquinoline alkaloid biosynthesis, and Extradiol aromatic ring-opening dioxygenase, DODA-type: A0A067D4U0, A0A067DI65, A0A067DK34, A0A067DNU6, A0A067EXY3, A0A067EY45, A0A067F2K0, A0A067F5M2, A0A067F6F6, A0A067FA00, A0A067FS73, A0A067G1Y5, A0A067G4U4, A0A067G4U6, A0A067GGS9, A0A067GGT5, A0A067GIX2, A0A067GK93, A0A067H3K1, A0A067H8E4
Copper amine oxidase, N3 domain, and Tyrosine/nicotianamine aminotransferase: A0A067D4U0, A0A067DI65, A0A067G1Y5, A0A067G4U4, A0A067G4U6, A0A067GGS9, A0A067GGT5, A0A067GK93, A0A067H3K1, A0A067H8E4
Isoquinoline alkaloid biosynthesis: A0A067D4U0, A0A067GGS9, A0A067GK93, A0A067H3K1, A0A067H8E4
Betalain biosynthesis: A0A067DK34, A0A067DNU6, A0A067EXY3, A0A067EY45, A0A067F5M2, A0A067F6F6, A0A067GIX2
Mixed, incl. KHA domain, and ELO family: A0A067DV55, A0A067DZU9, A0A067E2Q5, A0A067E6F0, A0A067EIB8, A0A067ELZ3, A0A067F629, A0A067FBG8, A0A067FEE0, A0A067FEN2, A0A067FN82, A0A067FPG4, A0A067FQ95, A0A067G4L8, A0A067G998, A0A067GBR8, A0A067GEA5, A0A067GL50, A0A067GN52, A0A067GVW5, A0A067GWN0, A0A067GXU1, D7NYN0_CITSI
Mixed, incl. ELO family, and Zinc/iron permease, fungal/plant: A0A067DZU9, A0A067E2Q5, A0A067E6F0, A0A067ELZ3, A0A067F629, A0A067FBG8, A0A067FEE0, A0A067FN82, A0A067FPG4, A0A067FQ95, A0A067G4L8, A0A067GEA5, A0A067GN52, A0A067GVW5, A0A067GXU1, D7NYN0_CITSI
Mixed, incl. ELO family, and Possible lysine decarboxylase: A0A067E6F0, A0A067ELZ3, A0A067FBG8, A0A067FPG4, A0A067FQ95, A0A067G4L8, A0A067GEA5, A0A067GN52, A0A067GVW5, A0A067GXU1, D7NYN0_CITSI
Mixed, incl. Xyloglucan biosynthetic process, and UbiA prenyltransferase superfamily: A0A067E6F0, A0A067FBG8, A0A067FPG4, A0A067FQ95, A0A067GEA5, A0A067GN52
ELO family, and Possible lysine decarboxylase: A0A067ELZ3, A0A067G4L8, A0A067GVW5, A0A067GXU1, D7NYN0_CITSI
Mixed, incl. Tubulin complex assembly, and ELMO domain: A0A067DIW2, A0A067DPH1, A0A067DXH0, A0A067DYR3, A0A067E1K9, A0A067E757, A0A067EC06, A0A067ECB9, A0A067ECH9, A0A067EE02, A0A067EYF7, A0A067FA37, A0A067FEN5, A0A067GTA6, A0A067H3H8, A0A067H4D3, A0A067HD15, A0A067HEF7
Tubulin complex assembly, and ELMO domain: A0A067DIW2, A0A067DPH1, A0A067DXH0, A0A067EC06, A0A067ECB9, A0A067ECH9, A0A067EE02, A0A067FEN5, A0A067GTA6, A0A067H3H8, A0A067H4D3, A0A067HD15
ELMO domain, and Ribonuclease H-like domain, plant type: A0A067DIW2, A0A067DPH1, A0A067ECB9, A0A067EE02, A0A067GTA6, A0A067H3H8
Tubulin complex assembly: A0A067DXH0, A0A067EC06, A0A067ECH9, A0A067H4D3, A0A067HD15
Glycosyl hydrolases family 18, and Exostosin family: A0A067DYR3, A0A067E757, A0A067EYF7, A0A067FA37, A0A067HEF7
COPII vesicle coat, and Cornichon: A0A067DXE3, A0A067ECB0, A0A067EE50, A0A067EEE1, A0A067EJ35, A0A067EJP5, A0A067ELG5, A0A067ENP8, A0A067EPJ8, A0A067EPZ4, A0A067EQH5, A0A067ESG2, A0A067EVR9, A0A067EVZ8, A0A067F192, A0A067F4E2, A0A067F4I5, A0A067FDA3, A0A067FKN5, A0A067FMK1, A0A067FSY6, A0A067G8Z5, A0A067GU97, A0A067GUK4, A0A067GYU0, A0A067H034, A0A067H203, A0A067H4T1, A0A067H577, A0A067H7T8, A0A067HDE0, A0A067HFL2
COPII vesicle coat: A0A067ECB0, A0A067EE50, A0A067EEE1, A0A067EJ35, A0A067EJP5, A0A067ELG5, A0A067ENP8, A0A067EPJ8, A0A067EPZ4, A0A067EQH5, A0A067ESG2, A0A067EVZ8, A0A067F4E2, A0A067F4I5, A0A067FDA3, A0A067FMK1, A0A067FSY6, A0A067G8Z5, A0A067GU97, A0A067GUK4, A0A067GYU0, A0A067H034, A0A067H203, A0A067H4T1, A0A067H577, A0A067H7T8, A0A067HFL2
COPII vesicle coat: A0A067EE50, A0A067EEE1, A0A067EJ35, A0A067EJP5, A0A067ELG5, A0A067ENP8, A0A067EPJ8, A0A067EPZ4, A0A067ESG2, A0A067EVZ8, A0A067F4E2, A0A067F4I5, A0A067FDA3, A0A067FMK1, A0A067FSY6, A0A067G8Z5, A0A067GU97, A0A067GUK4, A0A067H034, A0A067H203, A0A067H577, A0A067HFL2
COPII-coated vesicle budding: A0A067EE50, A0A067EJ35, A0A067ELG5, A0A067ENP8, A0A067EPJ8, A0A067EPZ4, A0A067ESG2, A0A067EVZ8, A0A067F4E2, A0A067F4I5, A0A067FDA3, A0A067FSY6, A0A067GU97, A0A067GUK4, A0A067H034
Sec23/Sec24 trunk domain, and Sec13/Seh1 family: A0A067EJ35, A0A067ELG5, A0A067ENP8, A0A067EPZ4, A0A067F4E2, A0A067FSY6, A0A067GUK4
COPII-coated vesicle cargo loading: A0A067EE50, A0A067EPJ8, A0A067ESG2, A0A067EVZ8, A0A067GU97
Regulation of COPII vesicle coating: A0A067EJP5, A0A067FMK1, A0A067G8Z5, A0A067H203, A0A067H577
Mixed, incl. TRAPP complex, and GTP-dependent protein binding: A0A067D5A8, A0A067DBQ8, A0A067DI63, A0A067DLI7, A0A067DPY9, A0A067DV14, A0A067DVE0, A0A067DVY7, A0A067E7I4, A0A067ECY4, A0A067EMJ9, A0A067EP15, A0A067ET71, A0A067ETU5, A0A067F5W8, A0A067F7E7, A0A067FIZ9, A0A067FL79, A0A067FXE9, A0A067G3I1, A0A067G4M3, A0A067G513, A0A067G7S3, A0A067GB81, A0A067GNS8, A0A067HCI4
TRAPP complex, and TRAPP II complex, Trs120: A0A067D5A8, A0A067DPY9, A0A067DVE0, A0A067DVY7, A0A067E7I4, A0A067ECY4, A0A067EP15, A0A067ET71, A0A067ETU5, A0A067F7E7, A0A067FIZ9, A0A067FL79, A0A067FXE9, A0A067G3I1, A0A067G4M3, A0A067G513, A0A067G7S3, A0A067GB81, A0A067GNS8
TRAPP complex: A0A067DPY9, A0A067DVE0, A0A067DVY7, A0A067E7I4, A0A067ECY4, A0A067EP15, A0A067F7E7, A0A067FL79, A0A067FXE9, A0A067G3I1, A0A067G4M3, A0A067G513, A0A067G7S3, A0A067GB81
TRAPP complex: A0A067E7I4, A0A067ECY4, A0A067F7E7, A0A067FL79, A0A067FXE9, A0A067G3I1
COPI-mediated anterograde transport: A0A067D281, A0A067D5U4, A0A067DBC7, A0A067DNS6, A0A067DQ39, A0A067DRL3, A0A067DUY5, A0A067DW40, A0A067E1C8, A0A067E1Y1, A0A067E435, A0A067E5F6, A0A067E6A4, A0A067E821, A0A067E9Q3, A0A067EAM1, A0A067ECA8, A0A067ED64, A0A067EEX9, A0A067ETG4, A0A067EVG6, A0A067EVK2, A0A067FCT1, A0A067FFG1, A0A067FIH1, A0A067FIT5, A0A067FMF6, A0A067FMJ1, A0A067FRX9, A0A067FS10, A0A067FYS8, A0A067FYV2, A0A067FZ72, A0A067G469, A0A067GBA3, A0A067GCM1, A0A067GE85, A0A067GK67, A0A067GM77, A0A067GQF6, A0A067GRY5, A0A067GRY6, A0A067GTP9, A0A067GTX5, A0A067GWG2, A0A067H5P0, A0A067HB24, A0A067HFS7
COPI-mediated anterograde transport: A0A067D5U4, A0A067DBC7, A0A067DNS6, A0A067DQ39, A0A067DUY5, A0A067DW40, A0A067E1C8, A0A067E1Y1, A0A067E435, A0A067E5F6, A0A067E6A4, A0A067E821, A0A067EAM1, A0A067ECA8, A0A067ED64, A0A067EEX9, A0A067ETG4, A0A067EVG6, A0A067EVK2, A0A067FCT1, A0A067FFG1, A0A067FIH1, A0A067FIT5, A0A067FMF6, A0A067FMJ1, A0A067FRX9, A0A067FYS8, A0A067FYV2, A0A067FZ72, A0A067G469, A0A067GBA3, A0A067GCM1, A0A067GE85, A0A067GK67, A0A067GM77, A0A067GQF6, A0A067GRY5, A0A067GRY6, A0A067GTP9, A0A067GTX5, A0A067GWG2, A0A067H5P0, A0A067HFS7
Mixed, incl. COPI vesicle coat, and Transmembrane emp24 domain-containing protein: A0A067DBC7, A0A067DNS6, A0A067DQ39, A0A067DW40, A0A067E1C8, A0A067E1Y1, A0A067E435, A0A067E5F6, A0A067E6A4, A0A067E821, A0A067EAM1, A0A067ECA8, A0A067ED64, A0A067EEX9, A0A067ETG4, A0A067EVG6, A0A067EVK2, A0A067FCT1, A0A067FIT5, A0A067FMF6, A0A067FMJ1, A0A067FRX9, A0A067FYS8, A0A067FYV2, A0A067FZ72, A0A067G469, A0A067GBA3, A0A067GCM1, A0A067GE85, A0A067GK67, A0A067GM77, A0A067GQF6, A0A067GRY5, A0A067GRY6, A0A067GTP9, A0A067GWG2, A0A067H5P0, A0A067HFS7
COPI vesicle coat, and Transmembrane emp24 domain-containing protein: A0A067DBC7, A0A067DQ39, A0A067E1C8, A0A067E1Y1, A0A067E435, A0A067E5F6, A0A067E6A4, A0A067E821, A0A067EAM1, A0A067ECA8, A0A067ED64, A0A067EEX9, A0A067ETG4, A0A067EVG6, A0A067EVK2, A0A067FCT1, A0A067FIT5, A0A067FMF6, A0A067FMJ1, A0A067FRX9, A0A067FYS8, A0A067FYV2, A0A067FZ72, A0A067G469, A0A067GBA3, A0A067GCM1, A0A067GE85, A0A067GM77, A0A067GQF6, A0A067GRY5, A0A067GRY6, A0A067GTP9, A0A067GWG2
COPI vesicle coat, and Transmembrane emp24 domain-containing protein: A0A067DBC7, A0A067DQ39, A0A067E1Y1, A0A067E5F6, A0A067E821, A0A067EAM1, A0A067ECA8, A0A067ED64, A0A067EEX9, A0A067EVG6, A0A067EVK2, A0A067FCT1, A0A067FIT5, A0A067FMF6, A0A067FMJ1, A0A067FYS8, A0A067FYV2, A0A067FZ72, A0A067G469, A0A067GCM1, A0A067GE85, A0A067GM77, A0A067GQF6, A0A067GRY5, A0A067GTP9, A0A067GWG2
COPI vesicle coat, and emp24/gp25L/p24 family/GOLD: A0A067DBC7, A0A067DQ39, A0A067E1Y1, A0A067E5F6, A0A067E821, A0A067EAM1, A0A067ECA8, A0A067ED64, A0A067EEX9, A0A067EVK2, A0A067FCT1, A0A067FIT5, A0A067FMF6, A0A067FMJ1, A0A067FZ72, A0A067G469, A0A067GCM1, A0A067GM77, A0A067GQF6, A0A067GRY5, A0A067GWG2
COPI vesicle coat: A0A067DQ39, A0A067E1Y1, A0A067E5F6, A0A067E821, A0A067ECA8, A0A067ED64, A0A067EEX9, A0A067FCT1, A0A067FIT5, A0A067FMF6, A0A067FMJ1, A0A067GCM1, A0A067GQF6, A0A067GRY5, A0A067GWG2
COPI vesicle coat: A0A067E1Y1, A0A067ECA8, A0A067ED64, A0A067EEX9, A0A067FCT1, A0A067FIT5, A0A067FMF6, A0A067GCM1, A0A067GQF6, A0A067GRY5
COPI vesicle coat: A0A067E1Y1, A0A067EEX9, A0A067FIT5, A0A067GCM1, A0A067GQF6
Box C/D RNP complex, and Positive regulation of rRNA processing: A0A067DD39, A0A067DJU6, A0A067DXW6, A0A067ECF7, A0A067EG56, A0A067FSX9
SNARE complex, and Vacuolar protein processing: A0A067DCP3, A0A067DJ20, A0A067DLR3, A0A067DN24, A0A067DNU0, A0A067DSE8, A0A067DTG2, A0A067DUQ2, A0A067E4B3, A0A067E7E3, A0A067E7P8, A0A067E8L7, A0A067EDQ6, A0A067EF01, A0A067EFU7, A0A067EIL9, A0A067EK56, A0A067ELX2, A0A067EM38, A0A067EUT9, A0A067EY39, A0A067EZX6, A0A067F3V1, A0A067F471, A0A067F7M5, A0A067F7V8, A0A067F7X8, A0A067F8P1, A0A067F951, A0A067F9G9, A0A067FB64, A0A067FEA7, A0A067FGB9, A0A067FLL6, A0A067FRK5, A0A067FUC4, A0A067FWX0, A0A067FYE9, A0A067FZ36, A0A067FZ37, A0A067G016, A0A067G0P5, A0A067G0W0, A0A067G9P0, A0A067GAW1, A0A067GKY2, A0A067GP20, A0A067GQE0, A0A067GQX6, A0A067GSU2, A0A067GTQ3, A0A067GW48, A0A067H646, A0A067HCZ9, A0A067HE31, A0A067HEJ1, A0A067HH03
SNARE complex, and Remorin, N-terminal: A0A067DCP3, A0A067DJ20, A0A067DLR3, A0A067DN24, A0A067DNU0, A0A067DSE8, A0A067DTG2, A0A067DUQ2, A0A067E7P8, A0A067E8L7, A0A067EDQ6, A0A067EIL9, A0A067EK56, A0A067ELX2, A0A067EUT9, A0A067EY39, A0A067EZX6, A0A067F3V1, A0A067F471, A0A067F7X8, A0A067F951, A0A067F9G9, A0A067FGB9, A0A067FLL6, A0A067FRK5, A0A067FUC4, A0A067FWX0, A0A067FYE9, A0A067FZ36, A0A067FZ37, A0A067G016, A0A067G0W0, A0A067G9P0, A0A067GAW1, A0A067GP20, A0A067GQE0, A0A067GQX6, A0A067GSU2, A0A067GTQ3, A0A067GW48, A0A067H646, A0A067HCZ9, A0A067HE31, A0A067HEJ1
SNARE complex, and Remorin, N-terminal: A0A067DCP3, A0A067DJ20, A0A067DLR3, A0A067DN24, A0A067DNU0, A0A067DSE8, A0A067DTG2, A0A067DUQ2, A0A067E7P8, A0A067E8L7, A0A067EDQ6, A0A067EK56, A0A067ELX2, A0A067EUT9, A0A067EY39, A0A067EZX6, A0A067F3V1, A0A067F471, A0A067F7X8, A0A067F951, A0A067FGB9, A0A067FLL6, A0A067FRK5, A0A067FUC4, A0A067FWX0, A0A067FYE9, A0A067FZ36, A0A067FZ37, A0A067G016, A0A067GAW1, A0A067GP20, A0A067GQE0, A0A067GQX6, A0A067GSU2, A0A067GTQ3, A0A067GW48, A0A067H646, A0A067HCZ9, A0A067HE31
